MapMan bin: Amino acid metabolism > degradation > arginine > urease accessory protein activities > urease accessory protein (ureG)
Species: Malus domestica
Database: MapMan bin assignment (PLAZA 5.0)
Identifier: 4.2.1.3.3
Parent bin: Amino acid metabolism > degradation > arginine > urease accessory protein activities

Genes assigned to this bin (2):
- MD05G1285700
- MD10G1263700
